A KEGG organism pathway
Organism: Candidatus Fermentithermobacillus carboniphilus (Prokaryotes > Bacteria > other Bacillota > Fermentithermobacillus)
Projected from a reference pathway through KEGG orthologs, so not all of it need apply to this organism.
Only part of this genome's gene assignments is listed here.

Reactions:
(R)-2-Hydroxybutane-1,2,4-tricarboxylate <=> (Z)-But-1-ene-1,2,4-tricarboxylate. (R)-2-Hydroxybutane-1,2,4-tricarboxylate <=> (Z)-But-1-ene-1,2,4-tricarboxylate + H2O (R03444, EC 4.2.1.114). Catalysed by methanogen homoaconitase large subunit: IMF26_08905.
(Z)-But-1-ene-1,2,4-tricarboxylate <=> Homoisocitrate. Homoisocitrate <=> (Z)-But-1-ene-1,2,4-tricarboxylate + H2O (R04371, EC 4.2.1.114). Catalysed by methanogen homoaconitase large subunit: IMF26_08905.
LL-2,6-Diaminoheptanedioate <=> meso-2,6-Diaminoheptanedioate (R02735, EC 5.1.1.7). Catalysed by diaminopimelate epimerase: IMF26_09680.
meso-2,6-Diaminoheptanedioate => L-Lysine. meso-2,6-Diaminoheptanedioate <=> L-Lysine + CO2 (R00451, EC 4.1.1.20). Catalysed by diaminopimelate decarboxylase: lysA (IMF26_01540).
N-Succinyl-LL-2,6-diaminoheptanedioate => LL-2,6-Diaminoheptanedioate. N-Succinyl-LL-2,6-diaminoheptanedioate + H2O <=> Succinate + LL-2,6-Diaminoheptanedioate (R02734, EC 3.5.1.18). Catalysed by succinyl-diaminopimelate desuccinylase: IMF26_01080.
L-Homoserine <=> L-Aspartate 4-semialdehyde. L-Homoserine + NAD+ <=> L-Aspartate 4-semialdehyde + NADH + H+ (R01773, EC 1.1.1.3). Catalysed by homoserine dehydrogenase: IMF26_03155.
L-Homoserine <=> L-Aspartate 4-semialdehyde. L-Homoserine + NADP+ <=> L-Aspartate 4-semialdehyde + NADPH + H+ (R01775, EC 1.1.1.3). Catalysed by homoserine dehydrogenase: IMF26_03155.

Name of this pathway: Lysine biosynthesis - Candidatus Fermentithermobacillus carboniphilus
KEGG pathway fcz00300
Class: Metabolism > Amino acid metabolism
